# Cry2
Organism: Mus musculus (translated from human by orthology)
Identifier: Q9R194
Protein name: Cryptochrome-2

Regulation collected from pathway and interaction resources:
Fbxl3 (F-box/LRR-repeat protein 3) inhibits Cry2 [HINT, SIGNOR; PMID 17463251, 27529127, 32937135, 33961781]
Fbxl17 (F-box/LRR-repeat protein 17) inhibits Cry2 [SPIKE; PMID 17463251, 20304803]
Fbxw7 acts on Cry2 [BioGRID, REACH; PMID 32776544, 25855785]
Bmal1 (Basic helix-loop-helix ARNT-like protein 1) activates Cry2 [SPIKE, Wang; PMID 19106159]
Dyrk1a (Dual specificity tyrosine-phosphorylation-regulated kinase 1A) acts on Cry2 [Sparser, iPTMnet; PMID 23452856]
Gsk3b (Glycogen synthase kinase-3 beta) acts on Cry2 [phosphoELM; PMID 15980066]
Mapk1 (Mitogen-activated protein kinase 1) acts on Cry2 [iPTMnet, phosphoELM; PMID 15298678]
Signalling regulators without a cited paper, each activates Cry2: Clock, Npas2 [Wang]
Bmal1 (Basic helix-loop-helix ARNT-like protein 1) induces transcription of Cry2 [ExTRI, KEGG, SIGNOR, TRRUST, DoRothEA confidence A; PMID 11798163, 14645221, 16628007, 17660446, 20852621, 22750052]
Clock (Circadian locomoter output cycles protein kaput) induces transcription of Cry2 [ExTRI, KEGG, SIGNOR, TRRUST, DoRothEA confidence A; PMID 11798163, 16628007, 17660446, 20852621, 22750052]
Npas2 induces transcription of Cry2 [ARACNe-GTEx, KEGG, TRRUST, DoRothEA confidence A; PMID 17660446]
Phosphorylation at Ser553 by Gsk3b [PhosphoSite]
Phosphorylation at Ser557 by Dyrk1a [PhosphoSite, Sparser; PMID 23452856]; Gsk3b [PhosphoSite]
Binding partners, no direction known: Cry2 [BioGRID, HINT; PMID 17073458, 36949045]; Per1 [HINT, HPRD, Lit-BM-17, Wang; PMID 23555304, 33961781, 12782655, 25756610]; Per2 [HINT, HPRD, Lit-BM-17, Wang; PMID 10531061, 23555304, 33961781, 10428031]; Ppp5c [HINT, HPRD, Lit-BM-17; PMID 16790549, 9383998]; Timeless [HPRD, SPIKE; PMID 15798197]